MapMan bin: Lipid metabolism > glycerolipid biosynthesis > triacylglycerol
Species: Schrenkiella parvula
Database: MapMan bin assignment (PLAZA 5.0)
Identifier: 5.2.3
Parent bin: Lipid metabolism > glycerolipid biosynthesis
Child terms with annotated genes: Lipid metabolism > glycerolipid biosynthesis > triacylglycerol > acyl-CoA:diacylglycerol acyltransferase activities (3); Lipid metabolism > glycerolipid biosynthesis > triacylglycerol > phospholipid:diacylglycerol acyltransferase activities (2)

Lipid metabolism > glycerolipid biosynthesis > triacylglycerol > acyl-CoA:diacylglycerol acyltransferase activities (3):
- Sp3g32820
- Sp5g10720
- Sp1g35250

Lipid metabolism > glycerolipid biosynthesis > triacylglycerol > phospholipid:diacylglycerol acyltransferase activities (2):
- Sp6g30380
- Sp5g16360
